EMBL GEMs Paracoccus tibetensis CGMCC 1 8925: Transport, Inner Membrane
Organism: Paracoccus tibetensis CGMCC 1 8925
132 reactions and 113 genes.
The model file names no subsystems; reactions are grouped by the subsystem or pathway that their identifiers have in BiGG, VMH, KEGG or MetaCyc, so a group may be only a fragment of its pathway.

1. 2-Acyl-sn-glycero-3-phosphoethanolamine (n-C14:1) transporter via facilitated diffusion (periplasm) (2AGPE141tipp)
   2-Acyl-sn-glycero-3-phosphoethanolamine (n-C14:1) [periplasm] → 2-Acyl-sn-glycero-3-phosphoethanolamine (n-C14:1) [cytosol]

2. 2-Acyl-sn-glycero-3-phosphoethanolamine (n-C16:1) transporter via facilitated diffusion (periplasm) (2AGPE161tipp)
   2-Acyl-sn-glycero-3-phosphoethanolamine (n-C16:1) [periplasm] → 2-Acyl-sn-glycero-3-phosphoethanolamine (n-C16:1) [cytosol]

3. DHCINM transport via diffusion   periplasm (34DHCINMtpp)
   3,4-Dihydroxy-trans-cinnamate [periplasm] ⇌ 3,4-Dihydroxy-trans-cinnamate [cytosol]

4. 4-hydroxybenzoaldehyde transport in via proton symport  (periplasm) (4HBALDt2pp)
   H+ [periplasm] + 4-Hydroxybenzaldehyde [periplasm] → H+ [cytosol] + 4-Hydroxybenzaldehyde [cytosol]

5. 4 hydroxyphenylacetate transport in via proton symport periplasm (4HOXPACt2pp)
   H+ [periplasm] + 4-Hydroxyphenylacetate [periplasm] → H+ [cytosol] + 4-Hydroxyphenylacetate [cytosol]
   Genes: WP_090743791.1

6. Acetoacetate transport via proton symport  (periplasm) (ACACt2pp)
   Acetoacetate [periplasm] + H+ [periplasm] ⇌ Acetoacetate [cytosol] + H+ [cytosol]
   Genes: WP_090742475.1

7. Cisaconitate transport periplasm (ACONCtupp)
   Cis-Aconitate [periplasm] → Cis-Aconitate [cytosol]

8. Acetate reversible transport via proton symport (periplasm) (ACt2rpp)
   Acetate [periplasm] + H+ [periplasm] ⇌ Acetate [cytosol] + H+ [cytosol]
   Genes: WP_090743323.1

9. Na+/Acetate symport (periplasm) (ACt4pp)
   Acetate [periplasm] + Sodium [periplasm] ⇌ Acetate [cytosol] + Sodium [cytosol]
   Genes: WP_090743323.1

10. Adenine transport via proton symport (reversible) (periplasm) (ADEt2rpp)
   Adenine [periplasm] + H+ [periplasm] ⇌ Adenine [cytosol] + H+ [cytosol]
   Genes: WP_090739990.1

11. Adenosine transport in via proton symport (periplasm) (ADNt2pp)
   Adenosine [periplasm] + H+ [periplasm] ⇌ Adenosine [cytosol] + H+ [cytosol]

12. D-alanyl-D-alanine (DalaDala) transport via ABC system (periplasm) (ALAALAabcpp)
   ATP [cytosol] + H2O [cytosol] + D-Alanyl-D-alanine [periplasm] → ADP [cytosol] + D-Alanyl-D-alanine [cytosol] + H+ [cytosol] + Phosphate [cytosol]
   Genes: (WP_090742059.1 and WP_090742062.1 and WP_090744142.1 and WP_090744612.1 and WP_090747025.1) or (WP_090742059.1 and WP_090742062.1 and WP_090744142.1 and WP_090747025.1 and WP_090748090.1)

13. Allantoin transport in via proton symport (periplasm) (ALLTNt2rpp)
   Allantoin [periplasm] + H+ [periplasm] ⇌ Allantoin [cytosol] + H+ [cytosol]
   Genes: WP_090744496.1

14. L-arginine transport via ABC system (periplasm) (ARGabcpp), EC 3.6.3.21
   ATP [cytosol] + H2O [cytosol] + L-Arginine [periplasm] → ADP [cytosol] + L-Arginine [cytosol] + H+ [cytosol] + Phosphate [cytosol]
   Genes: (WP_090744326.1 and WP_090744332.1) or (WP_090739788.1 and WP_090740132.1 and WP_090740136.1) or (WP_090739788.1 and WP_090740132.1 and WP_090740136.1 and WP_090740138.1) or (WP_090739788.1 and WP_090740132.1 and WP_090740136.1 and WP_090744336.1) or (WP_090740132.1 and WP_090740135.1 and WP_090740136.1 and WP_090740138.1) or (WP_090746377.1 and WP_090746380.1 and WP_090746385.1 and WP_090746637.1)

15. L-asparagine transport via ABC system (periplasm) (ASNabcpp)
   ATP [cytosol] + H2O [cytosol] + L-Asparagine [periplasm] → ADP [cytosol] + L-Asparagine [cytosol] + H+ [cytosol] + Phosphate [cytosol]

16. L-asparagine reversible transport via proton symport (periplasm) (ASNt2rpp)
   L-Asparagine [periplasm] + H+ [periplasm] ⇌ L-Asparagine [cytosol] + H+ [cytosol]

17. Arsenite transporter via sodium antiport (periplasm) (ASO3t4pp)
   Arsenite [cytosol] + Sodium [periplasm] → Sodium [cytosol] + Arsenite [periplasm]
   Genes: WP_090744756.1

18. L-aspartate transport via ABC system (periplasm) (ASPabcpp), EC 3.6.3.21
   ATP [cytosol] + H2O [cytosol] + L-Aspartate [periplasm] → ADP [cytosol] + L-Aspartate [cytosol] + H+ [cytosol] + Phosphate [cytosol]
   Genes: WP_090746377.1 and WP_090746380.1 and WP_090746385.1 and WP_090746637.1

19. Butanesulfonate transport via ABC system (periplasm) (BUTSO3abcpp)
   ATP [cytosol] + H2O [cytosol] + Butanesulfonate [periplasm] → ADP [cytosol] + Butanesulfonate [cytosol] + H+ [cytosol] + Phosphate [cytosol]

20. Butyrate transport via proton symport, reversible (periplasm) (BUTt2rpp)
   Butyrate (n-C4:0) [periplasm] + H+ [periplasm] ⇌ Butyrate (n-C4:0) [cytosol] + H+ [cytosol]
   Genes: WP_090742475.1 or WP_090743323.1

21. Butyrate transport via sodium symport (periplasm) (BUTt4pp)
   Butyrate (n-C4:0) [periplasm] + Sodium [periplasm] → Butyrate (n-C4:0) [cytosol] + Sodium [cytosol]
   Genes: WP_090743323.1

22. Benzyl alcohol transport in via proton symport (periplasm) (BZALCt2pp)
   H+ [periplasm] + Benzyl alcohol [periplasm] → H+ [cytosol] + Benzyl alcohol [cytosol]

23. Benzoate transport in via proton symport (periplasm) (BZt1pp)
   H+ [periplasm] + Benzoate [periplasm] → H+ [cytosol] + Benzoate [cytosol]
   Genes: WP_090740794.1

24. L-Cysteinylglycine (Cys-Gly) transport via ABC system (periplasm) (CGLYabcpp)
   ATP [cytosol] + H2O [cytosol] + Cys-Gly [periplasm] → ADP [cytosol] + Cys-Gly [cytosol] + H+ [cytosol] + Phosphate [cytosol]
   Genes: (WP_090742059.1 and WP_090742062.1 and WP_090744142.1 and WP_090744612.1 and WP_090747025.1) or (WP_090742059.1 and WP_090742062.1 and WP_090744142.1 and WP_090747025.1 and WP_090748090.1)

25. Choline transport via ABC system (periplasm) (CHLabcpp)
   ATP [cytosol] + H2O [cytosol] + Choline [periplasm] → ADP [cytosol] + Choline [cytosol] + H+ [cytosol] + Phosphate [cytosol]
   Genes: WP_090741321.1 and WP_090741323.1 and WP_090741325.1 and WP_090741327.1

26. Choline transport via proton symport (periplasm) (CHLt2pp)
   Choline [periplasm] + H+ [periplasm] → Choline [cytosol] + H+ [cytosol]
   Genes: WP_090741201.1

27. CO2 transporter via diffusion (periplasm) (CO2tpp)
   CO2 [periplasm] ⇌ CO2 [cytosol]
   Genes: none (spontaneous)

28. Chromate transport via ABC system (periplasm) (CRO4abcpp)
   ATP [cytosol] + H2O [cytosol] + Chromate [periplasm] → ADP [cytosol] + H+ [cytosol] + Phosphate [cytosol] + Chromate [cytosol]
   Genes: WP_090739470.1 and WP_090739471.1 and WP_090739472.1 and WP_090739473.1

29. Cytidine transport in via proton symport (periplasm) (CYTDt2pp)
   Cytidine [periplasm] + H+ [periplasm] ⇌ Cytidine [cytosol] + H+ [cytosol]

30. D-alanine transport in via proton symport (periplasm) (DALAt2pp)
   D-Alanine [periplasm] + H+ [periplasm] → D-Alanine [cytosol] + H+ [cytosol]

31. Ethanesulfonate transport via ABC system (periplasm) (ETHSO3abcpp)
   ATP [cytosol] + H2O [cytosol] + Ethanesulfonate [periplasm] → ADP [cytosol] + Ethanesulfonate [cytosol] + H+ [cytosol] + Phosphate [cytosol]

32. Ethanol reversible transport via diffusion (periplasm) (ETOHtrpp)
   Ethanol [periplasm] ⇌ Ethanol [cytosol]
   Genes: none (spontaneous)

33. Iron (II) transport via ABC system (GTP) (periplasm) (FE2Gabcpp)
   GTP [cytosol] + H2O [cytosol] + Fe2+ [periplasm] → Fe2+ [cytosol] + GDP [cytosol] + H+ [cytosol] + Phosphate [cytosol]
   Genes: WP_090745096.1

34. Iron (III) transport via ABC system (GTP) (periplasm) (FE3Gabcpp)
   GTP [cytosol] + H2O [cytosol] + Fe3+ [periplasm] → Fe3+ [cytosol] + GDP [cytosol] + H+ [cytosol] + Phosphate [cytosol]
   Genes: WP_090745096.1

35. Enterochelin transport2 via ABC system periplasm (FEENTER2tpp)
   ATP [cytosol] + Enterochelin [cytosol] + H2O [cytosol] → ADP [cytosol] + H+ [cytosol] + Phosphate [cytosol] + Enterochelin [periplasm]
   Genes: WP_090743075.1 or WP_090744778.1

36. Ferulate transport via diffusion   periplasm (FERtpp)
   Ferulate [periplasm] ⇌ Ferulate [cytosol]

37. Formamide transport (FOAMtrpp)
   Formamide [cytosol] ⇌ Formamide [periplasm]

38. Sn-glycerol-3-phosphocholine transport via ABC system (periplasm) (G3PCabcpp)
   ATP [cytosol] + H2O [cytosol] + Sn-Glycero-3-phosphocholine [periplasm] → ADP [cytosol] + Sn-Glycero-3-phosphocholine [cytosol] + H+ [cytosol] + Phosphate [cytosol]
   Genes: (WP_090739622.1 and WP_090739623.1 and WP_090739624.1 and WP_090739625.1) or (WP_090739623.1 and WP_090739624.1 and WP_090739625.1 and WP_090744392.1)

39. Sn-glycerol-3-phosphoethanolamine transport via ABC system (periplasm) (G3PEabcpp)
   ATP [cytosol] + H2O [cytosol] + Sn-Glycero-3-phosphoethanolamine [periplasm] → ADP [cytosol] + Sn-Glycero-3-phosphoethanolamine [cytosol] + H+ [cytosol] + Phosphate [cytosol]
   Genes: (WP_090739622.1 and WP_090739623.1 and WP_090739624.1 and WP_090739625.1) or (WP_090739623.1 and WP_090739624.1 and WP_090739625.1 and WP_090744392.1)

40. Sn-glycerol-3-phosphoglycerol transport via ABC system (periplasm) (G3PGabcpp)
   ATP [cytosol] + H2O [cytosol] + Glycerophosphoglycerol [periplasm] → ADP [cytosol] + Glycerophosphoglycerol [cytosol] + H+ [cytosol] + Phosphate [cytosol]
   Genes: (WP_090739622.1 and WP_090739623.1 and WP_090739624.1 and WP_090739625.1) or (WP_090739623.1 and WP_090739624.1 and WP_090739625.1 and WP_090744392.1)

41. D-galactose transport via ABC system (periplasm) (GALabcpp), EC 3.6.3.17
   ATP [cytosol] + H2O [cytosol] + D-Galactose [periplasm] → ADP [cytosol] + D-Galactose [cytosol] + H+ [cytosol] + Phosphate [cytosol]
   Genes: (WP_090739456.1 and WP_090739457.1 and WP_090740007.1) or (WP_090739457.1 and WP_090740007.1 and WP_090743851.1) or (WP_090739816.1 and WP_090744216.1 and WP_090744219.1 and WP_090744225.1) or (WP_090744216.1 and WP_090744219.1 and WP_090744222.1 and WP_090744225.1)

42. D-galactarte transport via proton symport, reversible (periplasm) (GALCTt2rpp)
   D-Galactarate [periplasm] + H+ [periplasm] ⇌ D-Galactarate [cytosol] + H+ [cytosol]
   Genes: WP_090741210.1

43. D-galacturonate transport via proton symport, reversible (periplasm) (GALURt2rpp)
   D-Galacturonate [periplasm] + H+ [periplasm] ⇌ D-Galacturonate [cytosol] + H+ [cytosol]

44. D-glucose transport via ABC system (periplasm) (GLCabcpp), EC 3.6.3.17
   ATP [cytosol] + H2O [cytosol] + D-Glucose [periplasm] → ADP [cytosol] + D-Glucose [cytosol] + H+ [cytosol] + Phosphate [cytosol]
   Genes: (WP_090739456.1 and WP_090739457.1 and WP_090740007.1) or (WP_090739457.1 and WP_090740007.1 and WP_090743851.1) or (WP_090745227.1 and WP_090745230.1 and WP_090745233.1 and WP_090745307.1)

45. L-glutamate transport via ABC system (periplasm) (GLUabcpp), EC 3.6.3.21
   ATP [cytosol] + H2O [cytosol] + L-Glutamate [periplasm] → ADP [cytosol] + L-Glutamate [cytosol] + H+ [cytosol] + Phosphate [cytosol]
   Genes: WP_090746377.1 and WP_090746380.1 and WP_090746385.1 and WP_090746637.1

46. Glycine betaine transport via ABC system (periplasm) (GLYBabcpp)
   ATP [cytosol] + H2O [cytosol] + Glycine betaine [periplasm] → ADP [cytosol] + Glycine betaine [cytosol] + H+ [cytosol] + Phosphate [cytosol]
   Genes: (WP_090741321.1 and WP_090741323.1) or (WP_090744981.1 and WP_090744984.1 and WP_090744986.1) or (WP_090741321.1 and WP_090741323.1 and WP_090741325.1 and WP_090741327.1)

47. Sn-Glycerol 2-phosphate transport via ABC system (periplasm) (GLYC2Pabcpp)
   ATP [cytosol] + H2O [cytosol] + Glycerol 2-phosphate [periplasm] → ADP [cytosol] + Glycerol 2-phosphate [cytosol] + H+ [cytosol] + Phosphate [cytosol]
   Genes: (WP_090739622.1 and WP_090739623.1 and WP_090739624.1 and WP_090739625.1) or (WP_090739623.1 and WP_090739624.1 and WP_090739625.1 and WP_090744392.1)

48. Sn-Glycerol 3-phosphate transport via ABC system (periplasm) (GLYC3Pabcpp), EC 3.6.3.20
   ATP [cytosol] + H2O [cytosol] + Glycerol 3-phosphate [periplasm] → ADP [cytosol] + Glycerol 3-phosphate [cytosol] + H+ [cytosol] + Phosphate [cytosol]
   Genes: (WP_090739622.1 and WP_090739623.1 and WP_090739624.1 and WP_090739625.1) or (WP_090739623.1 and WP_090739624.1 and WP_090739625.1 and WP_090744392.1)

49. Glycerol transport via channel (periplasm) (GLYCtpp)
   Glycerol [cytosol] ⇌ Glycerol [periplasm]
   Genes: none (spontaneous)

50. H2O transport via diffusion (periplasm) (H2Otpp)
   H2O [periplasm] ⇌ H2O [cytosol]
   Genes: none (spontaneous)

51. 3-hydroxycinnamic acid transport via proton symport, reversible (periplasm) (HCINNMt2rpp)
   3-hydroxycinnamic acid [periplasm] + H+ [periplasm] ⇌ 3-hydroxycinnamic acid [cytosol] + H+ [cytosol]
   Genes: WP_090740794.1

52. Hexanoate transport via proton symport, reversible (periplasm) (HEXt2rpp)
   H+ [periplasm] + Hexanoate (n-C6:0) [periplasm] ⇌ H+ [cytosol] + Hexanoate (n-C6:0) [cytosol]
   Genes: WP_090742475.1

53. L-histidine transport via ABC system (periplasm) (HISabcpp), EC 3.6.3.21
   ATP [cytosol] + H2O [cytosol] + L-Histidine [periplasm] → ADP [cytosol] + H+ [cytosol] + L-Histidine [cytosol] + Phosphate [cytosol]
   Genes: (WP_090744326.1 and WP_090744332.1) or (WP_090746377.1 and WP_090746380.1 and WP_090746385.1 and WP_090746637.1)

54. 3-(3-hydroxyphenyl)propionate transport via proton symport, reversible (periplasm) (HPPPNt2rpp)
   3-(3-hydroxy-phenyl)propionate [periplasm] + H+ [periplasm] ⇌ 3-(3-hydroxy-phenyl)propionate [cytosol] + H+ [cytosol]
   Genes: WP_090740794.1

55. L-isoleucine transport via ABC system (periplasm) (ILEabcpp)
   ATP [cytosol] + H2O [cytosol] + L-Isoleucine [periplasm] → ADP [cytosol] + H+ [cytosol] + L-Isoleucine [cytosol] + Phosphate [cytosol]
   Genes: (WP_090746377.1 and WP_090746380.1 and WP_090746385.1 and WP_090746637.1) or (WP_090739754.1 and WP_090741796.1 and WP_090745479.1 and WP_090745482.1 and WP_090748318.1) or (WP_090741796.1 and WP_090741800.1 and WP_090745476.1 and WP_090745479.1 and WP_090745482.1) or (WP_090745476.1 and WP_090745479.1 and WP_090745487.1 and WP_090748326.1 and WP_090748356.1)

56. Na+/myo-inositol symporter (periplasm) (INOSTt4pp)
   Myo-Inositol [periplasm] + Sodium [periplasm] → Myo-Inositol [cytosol] + Sodium [cytosol]
   Genes: WP_090739702.1

57. Isethionate transport via ABC system (periplasm) (ISETACabcpp)
   ATP [cytosol] + H2O [cytosol] + Isethionic acid [periplasm] → ADP [cytosol] + H+ [cytosol] + Isethionic acid [cytosol] + Phosphate [cytosol]

58. KDO(2)-lipid IV A transport via ABC system (periplasm) (K2L4Aabcpp)
   ATP [cytosol] + H2O [cytosol] + KDO(2)-lipid IV(A) [cytosol] → ADP [cytosol] + H+ [cytosol] + Phosphate [cytosol] + KDO(2)-lipid IV(A) [periplasm]
   Genes: WP_090743052.1 or WP_090745581.1

59. Lactose transport via proton aniport (periplasm) (LCTSt3ipp)
   Lactose [cytosol] + H+ [periplasm] → H+ [cytosol] + Lactose [periplasm]
   Genes: WP_090740439.1

60. L-leucine transport via ABC system (periplasm) (LEUabcpp)
   ATP [cytosol] + H2O [cytosol] + L-Leucine [periplasm] → ADP [cytosol] + H+ [cytosol] + L-Leucine [cytosol] + Phosphate [cytosol]
   Genes: (WP_090746377.1 and WP_090746380.1 and WP_090746385.1 and WP_090746637.1) or (WP_090739754.1 and WP_090740123.1 and WP_090741796.1 and WP_090745482.1 and WP_090748318.1) or (WP_090739754.1 and WP_090741796.1 and WP_090745479.1 and WP_090745482.1 and WP_090748318.1) or (WP_090739754.1 and WP_090741796.1 and WP_090745482.1 and WP_090748318.1 and WP_090748323.1) or (WP_090741796.1 and WP_090741800.1 and WP_090745476.1 and WP_090745479.1 and WP_090745482.1) or (WP_090745476.1 and WP_090745479.1 and WP_090745487.1 and WP_090748326.1 and WP_090748356.1)

61. L-lysine transport via ABC system (periplasm) (LYSabcpp), EC 3.6.3.21
   ATP [cytosol] + H2O [cytosol] + L-Lysine [periplasm] → ADP [cytosol] + H+ [cytosol] + L-Lysine [cytosol] + Phosphate [cytosol]
   Genes: (WP_090744326.1 and WP_090744332.1) or (WP_090739788.1 and WP_090740132.1 and WP_090740136.1) or (WP_090739788.1 and WP_090740132.1 and WP_090740136.1 and WP_090740138.1) or (WP_090739788.1 and WP_090740132.1 and WP_090740136.1 and WP_090744336.1) or (WP_090740132.1 and WP_090740135.1 and WP_090740136.1 and WP_090740138.1)

62. Methanol reversible transport via diffusion (periplasm) (MEOHtrpp)
   Methanol [periplasm] ⇌ Methanol [cytosol]
   Genes: none (spontaneous)

63. L-methionine transport via ABC system (periplasm) (METabcpp)
   ATP [cytosol] + H2O [cytosol] + L-Methionine [periplasm] → ADP [cytosol] + H+ [cytosol] + L-Methionine [cytosol] + Phosphate [cytosol]
   Genes: (WP_090740581.1 and WP_090740583.1) or (WP_090740579.1 and WP_090740581.1 and WP_090740583.1) or (WP_090746377.1 and WP_090746380.1 and WP_090746385.1 and WP_090746637.1)

64. Methanesulfonate transport via ABC system (periplasm) (MSO3abcpp)
   ATP [cytosol] + H2O [cytosol] + Methanesulfonate [periplasm] → ADP [cytosol] + H+ [cytosol] + Methanesulfonate [cytosol] + Phosphate [cytosol]

65. Nitrate transport via ABC system (periplasm) (NO3abcpp), EC 3.6.3.26
   ATP [cytosol] + H2O [cytosol] + Nitrate [periplasm] → ADP [cytosol] + H+ [cytosol] + Nitrate [cytosol] + Phosphate [cytosol]
   Genes: WP_090742901.1 and WP_090742907.1

66. Ornithine transport via ABC system (periplasm) (ORNabcpp), EC 3.6.3.21
   ATP [cytosol] + H2O [cytosol] + Ornithine [periplasm] → ADP [cytosol] + H+ [cytosol] + Ornithine [cytosol] + Phosphate [cytosol]
   Genes: (WP_090739788.1 and WP_090740132.1 and WP_090740136.1) or (WP_090739788.1 and WP_090740132.1 and WP_090740136.1 and WP_090740138.1) or (WP_090739788.1 and WP_090740132.1 and WP_090740136.1 and WP_090744336.1) or (WP_090740132.1 and WP_090740135.1 and WP_090740136.1 and WP_090740138.1)

67. Phosphatidate transport via ABC system (n-C12:0, periplasm) (PA120abcpp)
   ATP [cytosol] + H2O [cytosol] + 1,2-didodecanoyl-sn-glycerol 3-phosphate [cytosol] → ADP [cytosol] + H+ [cytosol] + Phosphate [cytosol] + 1,2-didodecanoyl-sn-glycerol 3-phosphate [periplasm]
   Genes: WP_090743052.1 or WP_090745581.1

68. Phosphatidate transport via ABC system (n-C14:0, periplasm) (PA140abcpp)
   ATP [cytosol] + H2O [cytosol] + 1,2-ditetradecanoyl-sn-glycerol 3-phosphate [cytosol] → ADP [cytosol] + H+ [cytosol] + Phosphate [cytosol] + 1,2-ditetradecanoyl-sn-glycerol 3-phosphate [periplasm]
   Genes: WP_090743052.1 or WP_090745581.1

69. Phosphatidate transport via ABC system (n-C14:1, periplasm) (PA141abcpp)
   ATP [cytosol] + H2O [cytosol] + 1,2-ditetradec-7-enoyl-sn-glycerol 3-phosphate [cytosol] → ADP [cytosol] + H+ [cytosol] + Phosphate [cytosol] + 1,2-ditetradec-7-enoyl-sn-glycerol 3-phosphate [periplasm]
   Genes: WP_090743052.1 or WP_090745581.1

70. Phosphatidate transport via ABC system (n-C16:0, periplasm) (PA160abcpp)
   ATP [cytosol] + H2O [cytosol] + 1,2-dihexadecanoyl-sn-glycerol 3-phosphate [cytosol] → ADP [cytosol] + H+ [cytosol] + Phosphate [cytosol] + 1,2-dihexadecanoyl-sn-glycerol 3-phosphate [periplasm]
   Genes: WP_090743052.1 or WP_090745581.1

71. Phosphatidate transport via ABC system (n-C16:1, periplasm) (PA161abcpp)
   ATP [cytosol] + H2O [cytosol] + 1,2-dihexadec-9-enoyl-sn-glycerol 3-phosphate [cytosol] → ADP [cytosol] + H+ [cytosol] + Phosphate [cytosol] + 1,2-dihexadec-9-enoyl-sn-glycerol 3-phosphate [periplasm]
   Genes: WP_090743052.1 or WP_090745581.1

72. Phosphatidate transport via ABC system (n-C18:0, periplasm) (PA180abcpp)
   ATP [cytosol] + H2O [cytosol] + 1,2-dioctadecanoyl-sn-glycerol 3-phosphate [cytosol] → ADP [cytosol] + H+ [cytosol] + Phosphate [cytosol] + 1,2-dioctadecanoyl-sn-glycerol 3-phosphate [periplasm]
   Genes: WP_090743052.1 or WP_090745581.1

73. Phosphatidate transport via ABC system (n-C18:1, periplasm) (PA181abcpp)
   ATP [cytosol] + H2O [cytosol] + 1,2-dioctadec-11-enoyl-sn-glycerol 3-phosphate [cytosol] → ADP [cytosol] + H+ [cytosol] + Phosphate [cytosol] + 1,2-dioctadec-11-enoyl-sn-glycerol 3-phosphate [periplasm]
   Genes: WP_090743052.1 or WP_090745581.1

74. Phenylacetic acid transport via sodium symport MSF (PACt3)
   Sodium [periplasm] + Phenylacetic acid [periplasm] ⇌ Sodium [cytosol] + Phenylacetic acid [cytosol]

75. Phosphatidylethanolamine transport via ABC system (n-C12:0, periplasm) (PE120abcpp)
   ATP [cytosol] + H2O [cytosol] + Phosphatidylethanolamine (didodecanoyl, n-C12:0) [cytosol] → ADP [cytosol] + H+ [cytosol] + Phosphate [cytosol] + Phosphatidylethanolamine (didodecanoyl, n-C12:0) [periplasm]
   Genes: WP_090742335.1 or WP_090743052.1 or WP_090745581.1

76. Phosphatidylethanolamine transport via ABC system (n-C14:0, periplasm) (PE140abcpp)
   ATP [cytosol] + H2O [cytosol] + Phosphatidylethanolamine (ditetradecanoyl, n-C14:0) [cytosol] → ADP [cytosol] + H+ [cytosol] + Phosphate [cytosol] + Phosphatidylethanolamine (ditetradecanoyl, n-C14:0) [periplasm]
   Genes: WP_090743052.1 or WP_090745581.1

77. Phosphatidylethanolamine transport via ABC system (n-C14:1, periplasm) (PE141abcpp)
   ATP [cytosol] + H2O [cytosol] + Phosphatidylethanolamine (ditetradec-7-enoyl, n-C14:1) [cytosol] → ADP [cytosol] + H+ [cytosol] + Phosphate [cytosol] + Phosphatidylethanolamine (ditetradec-7-enoyl, n-C14:1) [periplasm]
   Genes: WP_090743052.1 or WP_090745581.1

78. Phosphatidylethanolamine transport via ABC system (n-C16:0, periplasm) (PE160abcpp)
   ATP [cytosol] + H2O [cytosol] + Phosphatidylethanolamine (dihexadecanoyl, n-C16:0) [cytosol] → ADP [cytosol] + H+ [cytosol] + Phosphate [cytosol] + Phosphatidylethanolamine (dihexadecanoyl, n-C16:0) [periplasm]
   Genes: WP_090742335.1 or WP_090743052.1 or WP_090745581.1

79. Phosphatidylethanolamine transport via ABC system (n-C16:1, periplasm) (PE161abcpp)
   ATP [cytosol] + H2O [cytosol] + Phosphatidylethanolamine (dihexadec-9enoyl, n-C16:1) [cytosol] → ADP [cytosol] + H+ [cytosol] + Phosphate [cytosol] + Phosphatidylethanolamine (dihexadec-9enoyl, n-C16:1) [periplasm]
   Genes: WP_090742335.1 or WP_090743052.1 or WP_090745581.1

80. Phosphatidylethanolamine transport via ABC system (n-C18:0, periplasm) (PE180abcpp)
   ATP [cytosol] + H2O [cytosol] + Phosphatidylethanolamine (dioctadecanoyl, n-C18:0) [cytosol] → ADP [cytosol] + H+ [cytosol] + Phosphate [cytosol] + Phosphatidylethanolamine (dioctadecanoyl, n-C18:0) [periplasm]
   Genes: WP_090742335.1 or WP_090743052.1 or WP_090745581.1

81. Phosphatidylethanolamine transport via ABC system (n-C18:1, periplasm) (PE181abcpp)
   ATP [cytosol] + H2O [cytosol] + Phosphatidylethanolamine (dioctadec-11-enoyl, n-C18:1) [cytosol] → ADP [cytosol] + H+ [cytosol] + Phosphate [cytosol] + Phosphatidylethanolamine (dioctadec-11-enoyl, n-C18:1) [periplasm]
   Genes: WP_090742335.1 or WP_090743052.1 or WP_090745581.1

82. Phosphatidylglycerol transport via ABC system (n-C12:0, periplasm) (PG120abcpp)
   ATP [cytosol] + H2O [cytosol] + Phosphatidylglycerol (didodecanoyl, n-C12:0) [cytosol] → ADP [cytosol] + H+ [cytosol] + Phosphate [cytosol] + Phosphatidylglycerol (didodecanoyl, n-C12:0) [periplasm]
   Genes: WP_090743052.1 or WP_090745581.1

83. Phosphatidylglycerol transport via ABC system (n-C14:0, periplasm) (PG140abcpp)
   ATP [cytosol] + H2O [cytosol] + Phosphatidylglycerol (ditetradecanoyl, n-C14:0) [cytosol] → ADP [cytosol] + H+ [cytosol] + Phosphate [cytosol] + Phosphatidylglycerol (ditetradecanoyl, n-C14:0) [periplasm]
   Genes: WP_090743052.1 or WP_090745581.1

84. Phosphatidylglycerol transport via ABC system (n-C14:1, periplasm) (PG141abcpp)
   ATP [cytosol] + H2O [cytosol] + Phosphatidylglycerol (ditetradec-7-enoyl, n-C14:1) [cytosol] → ADP [cytosol] + H+ [cytosol] + Phosphate [cytosol] + Phosphatidylglycerol (ditetradec-7-enoyl, n-C14:1) [periplasm]
   Genes: WP_090743052.1 or WP_090745581.1

85. Phosphatidylglycerol transport via ABC system (n-C16:0, periplasm) (PG160abcpp)
   ATP [cytosol] + H2O [cytosol] + Phosphatidylglycerol (dihexadecanoyl, n-C16:0) [cytosol] → ADP [cytosol] + H+ [cytosol] + Phosphate [cytosol] + Phosphatidylglycerol (dihexadecanoyl, n-C16:0) [periplasm]
   Genes: WP_090743052.1 or WP_090745581.1

86. Phosphatidylglycerol transport via ABC system (n-C16:1, periplasm) (PG161abcpp)
   ATP [cytosol] + H2O [cytosol] + Phosphatidylglycerol (dihexadec-9-enoyl, n-C16:1) [cytosol] → ADP [cytosol] + H+ [cytosol] + Phosphate [cytosol] + Phosphatidylglycerol (dihexadec-9-enoyl, n-C16:1) [periplasm]
   Genes: WP_090743052.1 or WP_090745581.1

87. Phosphatidylglycerol transport via ABC system (n-C18:0, periplasm) (PG180abcpp)
   ATP [cytosol] + H2O [cytosol] + Phosphatidylglycerol (dioctadecanoyl, n-C18:0) [cytosol] → ADP [cytosol] + H+ [cytosol] + Phosphate [cytosol] + Phosphatidylglycerol (dioctadecanoyl, n-C18:0) [periplasm]
   Genes: WP_090743052.1 or WP_090745581.1

88. Phosphatidylglycerol transport via ABC system (n-C18:1, periplasm) (PG181abcpp)
   ATP [cytosol] + H2O [cytosol] + Phosphatidylglycerol (dioctadec-11-enoyl, n-C18:1) [cytosol] → ADP [cytosol] + H+ [cytosol] + Phosphate [cytosol] + Phosphatidylglycerol (dioctadec-11-enoyl, n-C18:1) [periplasm]
   Genes: WP_090743052.1 or WP_090745581.1

89. Phosphatidylglycerophosphate transport via ABC system (n-C12:0, periplasm) (PGP120abcpp)
   ATP [cytosol] + H2O [cytosol] + Phosphatidylglycerophosphate (didodecanoyl, n-C12:0) [cytosol] → ADP [cytosol] + H+ [cytosol] + Phosphate [cytosol] + Phosphatidylglycerophosphate (didodecanoyl, n-C12:0) [periplasm]
   Genes: WP_090742335.1 or WP_090743052.1 or WP_090745581.1

90. Phosphatidylglycerophosphate transport via ABC system (n-C14:0, periplasm) (PGP140abcpp)
   ATP [cytosol] + H2O [cytosol] + Phosphatidylglycerophosphate (ditetradecanoyl, n-C14:0) [cytosol] → ADP [cytosol] + H+ [cytosol] + Phosphate [cytosol] + Phosphatidylglycerophosphate (ditetradecanoyl, n-C14:0) [periplasm]
   Genes: WP_090743052.1 or WP_090745581.1

91. Phosphatidylglycerophosphate transport via ABC system (n-C14:1, periplasm) (PGP141abcpp)
   ATP [cytosol] + H2O [cytosol] + Phosphatidylglycerophosphate (ditetradec-7-enoyl, n-C14:1) [cytosol] → ADP [cytosol] + H+ [cytosol] + Phosphate [cytosol] + Phosphatidylglycerophosphate (ditetradec-7-enoyl, n-C14:1) [periplasm]
   Genes: WP_090743052.1 or WP_090745581.1

92. Phosphatidylglycerophosphate transport via ABC system (n-C16:0, periplasm) (PGP160abcpp)
   ATP [cytosol] + H2O [cytosol] + Phosphatidylglycerophosphate (dihexadecanoyl, n-C16:0) [cytosol] → ADP [cytosol] + H+ [cytosol] + Phosphate [cytosol] + Phosphatidylglycerophosphate (dihexadecanoyl, n-C16:0) [periplasm]
   Genes: WP_090742335.1 or WP_090743052.1 or WP_090745581.1

93. Phosphatidylglycerophosphate transport via ABC system (n-C16:1, periplasm) (PGP161abcpp)
   ATP [cytosol] + H2O [cytosol] + Phosphatidylglycerophosphate (dihexadec-9-enoyl, n-C16:1) [cytosol] → ADP [cytosol] + H+ [cytosol] + Phosphate [cytosol] + Phosphatidylglycerophosphate (dihexadec-9-enoyl, n-C16:1) [periplasm]
   Genes: WP_090742335.1 or WP_090743052.1 or WP_090745581.1

94. Phosphatidylglycerophosphate transport via ABC system (n-C18:0, periplasm) (PGP180abcpp)
   ATP [cytosol] + H2O [cytosol] + Phosphatidylglycerophosphate (dioctadecanoyl, n-C18:0) [cytosol] → ADP [cytosol] + H+ [cytosol] + Phosphate [cytosol] + Phosphatidylglycerophosphate (dioctadecanoyl, n-C18:0) [periplasm]
   Genes: WP_090742335.1 or WP_090743052.1 or WP_090745581.1

95. Phosphatidylglycerophosphate transport via ABC system (n-C18:1, periplasm) (PGP181abcpp)
   ATP [cytosol] + H2O [cytosol] + Phosphatidylglycerophosphate (dioctadec-11-enoyl, n-C18:1) [cytosol] → ADP [cytosol] + H+ [cytosol] + Phosphate [cytosol] + Phosphatidylglycerophosphate (dioctadec-11-enoyl, n-C18:1) [periplasm]
   Genes: WP_090742335.1 or WP_090743052.1 or WP_090745581.1

96. H+/Propionate symporter (periplasm) (PPAt2pp)
   H+ [periplasm] + Propionate (n-C3:0) [periplasm] → H+ [cytosol] + Propionate (n-C3:0) [cytosol]
   Genes: WP_090743323.1

97. Na+/Propionate symporter (periplasm) (PPAt4pp)
   Sodium [periplasm] + Propionate (n-C3:0) [periplasm] → Sodium [cytosol] + Propionate (n-C3:0) [cytosol]
   Genes: WP_090743323.1

98. L-proline transport via ABC system (periplasm) (PROabcpp)
   ATP [cytosol] + H2O [cytosol] + L-Proline [periplasm] → ADP [cytosol] + H+ [cytosol] + Phosphate [cytosol] + L-Proline [cytosol]
   Genes: (WP_090744981.1 and WP_090744984.1 and WP_090744986.1) or (WP_090746377.1 and WP_090746380.1 and WP_090746385.1 and WP_090746637.1)

99. L-proline reversible transport via proton symport (periplasm) (PROt2rpp)
   H+ [periplasm] + L-Proline [periplasm] ⇌ H+ [cytosol] + L-Proline [cytosol]

100. L-Prolinylglycine (Pro-Gly) transport via ABC system (periplasm) (PROGLYabcpp)
   ATP [cytosol] + H2O [cytosol] + L-Prolinylglycine [periplasm] → ADP [cytosol] + H+ [cytosol] + Phosphate [cytosol] + L-Prolinylglycine [cytosol]
   Genes: (WP_090742059.1 and WP_090742062.1 and WP_090744142.1 and WP_090744612.1 and WP_090747025.1) or (WP_090742059.1 and WP_090742062.1 and WP_090744142.1 and WP_090747025.1 and WP_090748090.1)

101. Na+/Proline-L symporter (periplasm) (PROt4pp)
   Sodium [periplasm] + L-Proline [periplasm] → Sodium [cytosol] + L-Proline [cytosol]
   Genes: WP_090747077.1

102. Putrescine transport via ABC system (periplasm) (PTRCabcpp), EC 3.6.3.31
   ATP [cytosol] + H2O [cytosol] + Putrescine [periplasm] → ADP [cytosol] + H+ [cytosol] + Phosphate [cytosol] + Putrescine [cytosol]
   Genes: WP_090747127.1 or (WP_090739947.1 and WP_090739949.1 and WP_090739951.1 and WP_090739953.1) or (WP_090741691.1 and WP_090741697.1 and WP_090747509.1 and WP_090747540.1) or (WP_090747118.1 and WP_090747121.1 and WP_090747124.1 and WP_090747127.1) or (WP_090747118.1 and WP_090747121.1 and WP_090747124.1 and WP_090747540.1) or (WP_090747118.1 and WP_090747124.1 and WP_090747509.1 and WP_090747540.1)

103. Pyruvate reversible transport via proton symport (periplasm) (PYRt2rpp)
   H+ [periplasm] + Pyruvate [periplasm] ⇌ H+ [cytosol] + Pyruvate [cytosol]
   Genes: WP_090743323.1

104. Pyruvate transport via sodium symport (PYRt4pp)
   Sodium [periplasm] + Pyruvate [periplasm] → Sodium [cytosol] + Pyruvate [cytosol]
   Genes: WP_090743323.1

105. D-ribose transport via ABC system (periplasm) (RIBabcpp), EC 3.6.3.17
   ATP [cytosol] + H2O [cytosol] + D-Ribose [periplasm] → ADP [cytosol] + H+ [cytosol] + Phosphate [cytosol] + D-Ribose [cytosol]
   Genes: WP_090747796.1 or (WP_090744219.1 and WP_090744222.1 and WP_090744225.1) or (WP_090739816.1 and WP_090744216.1 and WP_090744219.1 and WP_090744225.1) or (WP_090744216.1 and WP_090744219.1 and WP_090744222.1 and WP_090744225.1)

106. Salmochelin S4 transport via ABC system periplasm (SALCHS4abcpp)
   ATP [cytosol] + H2O [cytosol] + Salmochelin-S4 [cytosol] → ADP [cytosol] + H+ [cytosol] + Phosphate [cytosol] + Salmochelin-S4 [periplasm]
   Genes: WP_090743075.1 or WP_090744778.1

107. Sulfite transport via ABC system (periplasm) (SO3abcpp)
   ATP [cytosol] + H2O [cytosol] + Sulfite [periplasm] → ADP [cytosol] + H+ [cytosol] + Phosphate [cytosol] + Sulfite [cytosol]
   Genes: WP_090739470.1 and WP_090739471.1 and WP_090739472.1 and WP_090739473.1

108. Sulfoacetate transport via ABC system (periplasm) (SULFACabcpp)
   ATP [cytosol] + H2O [cytosol] + Sulfoacetate [periplasm] → ADP [cytosol] + H+ [cytosol] + Phosphate [cytosol] + Sulfoacetate [cytosol]

109. Taurine transport via ABC system (periplasm) (TAURabcpp), EC 3.6.3.36
   ATP [cytosol] + H2O [cytosol] + Taurine [periplasm] → ADP [cytosol] + H+ [cytosol] + Phosphate [cytosol] + Taurine [cytosol]

110. Uridine transport in via proton symport (periplasm) (URIt2pp)
   H+ [periplasm] + Uridine [periplasm] ⇌ H+ [cytosol] + Uridine [cytosol]

111. L-valine transport via ABC system (periplasm) (VALabcpp)
   ATP [cytosol] + H2O [cytosol] + L-Valine [periplasm] → ADP [cytosol] + H+ [cytosol] + Phosphate [cytosol] + L-Valine [cytosol]
   Genes: (WP_090746377.1 and WP_090746380.1 and WP_090746385.1 and WP_090746637.1) or (WP_090739754.1 and WP_090741796.1 and WP_090745479.1 and WP_090745482.1 and WP_090748318.1) or (WP_090741796.1 and WP_090741800.1 and WP_090745476.1 and WP_090745479.1 and WP_090745482.1) or (WP_090745476.1 and WP_090745479.1 and WP_090745487.1 and WP_090748326.1 and WP_090748356.1)

112. D-xylose transport via ABC system (periplasm) (XYLabcpp)
   ATP [cytosol] + H2O [cytosol] + D-Xylose [periplasm] → ADP [cytosol] + H+ [cytosol] + Phosphate [cytosol] + D-Xylose [cytosol]
   Genes: WP_090743845.1 and WP_090744234.1 and WP_090744622.1

113. L-arabinose transport via proton symport (periplasm) (ARBt2rpp)
   L-Arabinose [periplasm] + H+ [periplasm] ⇌ L-Arabinose [cytosol] + H+ [cytosol]
   Genes: WP_090740062.1

114. L-arabinose transport via proton antiport (periplasm) (ARBt3ipp)
   L-Arabinose [cytosol] + H+ [periplasm] → H+ [cytosol] + L-Arabinose [periplasm]
   Genes: WP_090740439.1

115. Arsenate reversible transport via symport (periplasm) (ASO4rt2rpp)
   H+ [periplasm] + Arsenate [periplasm] ⇌ Arsenate [cytosol] + H+ [cytosol]

116. Arsenate transporter via sodium antiport (periplasm) (ASO4t4pp)
   Arsenate [cytosol] + Sodium [periplasm] → Sodium [cytosol] + Arsenate [periplasm]
   Genes: WP_090744756.1

117. L-cysteine uptake via ABC system (periplasm) (CYSabcpp), EC 3.6.3.21
   ATP [cytosol] + H2O [cytosol] + L-Cysteine [periplasm] → ADP [cytosol] + L-Cysteine [cytosol] + H+ [cytosol] + Phosphate [cytosol]
   Genes: WP_090744427.1 and WP_090744430.1 and WP_090744433.1

118. L-cysteine export via facilitated transport (CYStpp)
   L-Cysteine [cytosol] → L-Cysteine [periplasm]
   Genes: WP_090741114.1

119. D-arabinose transport via proton symport (periplasm) (DARBt2rpp)
   H+ [periplasm] + D Arabinose [periplasm] → H+ [cytosol] + D Arabinose [cytosol]
   Genes: WP_090740062.1

120. D-arabinose transport via proton antiport (periplasm) (DARBt3ipp)
   H+ [periplasm] + D Arabinose [cytosol] → H+ [cytosol] + D Arabinose [periplasm]
   Genes: WP_090740439.1 or WP_090745236.1

121. Formate transport via proton symport (uptake only, periplasm) (FORt2pp)
   Formate [periplasm] + H+ [periplasm] → Formate [cytosol] + H+ [cytosol]
   Genes: WP_090745445.1

122. Formate transport via diffusion (cytoplasm to periplasm) (FORtppi)
   Formate [cytosol] → Formate [periplasm]
   Genes: WP_090745445.1

123. Glutathione export via ABC system (cytoplasm to periplasm) (GTHRDabc2pp)
   ATP [cytosol] + Reduced glutathione [cytosol] + H2O [cytosol] → ADP [cytosol] + H+ [cytosol] + Phosphate [cytosol] + Reduced glutathione [periplasm]

124. Reduced glutathione via ABC system (periplasm) (GTHRDabcpp)
   ATP [cytosol] + H2O [cytosol] + Reduced glutathione [periplasm] → ADP [cytosol] + Reduced glutathione [cytosol] + H+ [cytosol] + Phosphate [cytosol]
   Genes: (WP_090742053.1 and WP_090742056.1 and WP_090747028.1 and WP_090747936.1) or (WP_090742053.1 and WP_090744142.1 and WP_090747028.1 and WP_090747936.1)

125. Indole transport via proton symport, irreversible (periplasm) (INDOLEt2pp)
   H+ [cytosol] + Indole [cytosol] → H+ [periplasm] + Indole [periplasm]
   Genes: WP_090740049.1 or (WP_090739736.1 and WP_090740049.1) or (WP_090739736.1 and WP_090740009.1 and WP_090740049.1)

126. Indole transport via proton symport, reversible (periplasm) (INDOLEt2rpp)
   H+ [periplasm] + Indole [periplasm] ⇌ H+ [cytosol] + Indole [cytosol]

127. Melibiose transport in via symport (periplasm) (MELIBt2pp)
   H+ [periplasm] + Melibiose [periplasm] → H+ [cytosol] + Melibiose [cytosol]

128. Melibiose transport in via antiport (periplasm) (MELIBt3ipp)
   Melibiose [cytosol] + H+ [periplasm] → H+ [cytosol] + Melibiose [periplasm]
   Genes: WP_090740439.1

129. Spermidine transport via ABC system (periplasm) (SPMDabcpp), EC 3.6.3.31
   ATP [cytosol] + H2O [cytosol] + Spermidine [periplasm] → ADP [cytosol] + H+ [cytosol] + Phosphate [cytosol] + Spermidine [cytosol]
   Genes: (WP_090739947.1 and WP_090739949.1 and WP_090739951.1 and WP_090739953.1) or (WP_090747118.1 and WP_090747121.1 and WP_090747124.1 and WP_090747127.1) or (WP_090747118.1 and WP_090747121.1 and WP_090747124.1 and WP_090747540.1) or (WP_090747118.1 and WP_090747124.1 and WP_090747509.1 and WP_090747540.1)

130. Spermidine transport out via proton antiport (periplasm) (SPMDt3pp)
   Spermidine [cytosol] + H+ [periplasm] → H+ [cytosol] + Spermidine [periplasm]

131. L-threonine transport via ABC system (periplasm) (THRabcpp)
   ATP [cytosol] + H2O [cytosol] + L-Threonine [periplasm] → ADP [cytosol] + H+ [cytosol] + Phosphate [cytosol] + L-Threonine [cytosol]
   Genes: (WP_090739754.1 and WP_090741796.1 and WP_090745479.1 and WP_090745482.1 and WP_090748318.1) or (WP_090741796.1 and WP_090741800.1 and WP_090745476.1 and WP_090745479.1 and WP_090745482.1)

132. L-threonine efflux transport via proton antiport (periplasm) (THRt2pp)
   L-Threonine [cytosol] + H+ [periplasm] → H+ [cytosol] + L-Threonine [periplasm]
   Genes: WP_090743739.1